# Monobactam biosynthesis - Nicotiana tomentosiformis
KEGG pathway nto00261
Organism: Nicotiana tomentosiformis (Eukaryotes > Plants > Eudicots > Nightshade family)
Derived from the reference map by orthology, which does not show that the pathway is active here.
Class: Metabolism > Biosynthesis of other secondary metabolites

Monobactams are beta-lactam antibiotics containing a monocyclic beta-lactam nucleus, which is structurally different from penicillin and cephalosporin core structures with another fused ring. This diagram shows biosynthesis of nocardicin A, a naturally occurring monobactam, via the pentapeptide formed by condensation of L-4-hydroxyphenylglycine (L-pHPG), L-arginine and L-serine. Other naturally occurring monobactams are also shown but the biosynthetic pathway is not yet fully characterized. Sulfazecin and other 3-aminomonobactamic acid derivatives are derived from serine or threonine, and tabtoxinine-beta-lactam is a phytotoxin. Aztreonam, a synthetic monobactam originally isolated as SQ 26,180 from Chromobacterium violaceum, is the first clinically used monobactam.

Reactions
* L-Aspartate => 4-Phospho-L-aspartate. ATP + L-Aspartate <=> ADP + 4-Phospho-L-aspartate (R00480, EC 2.7.2.4). Catalysed by aspartate kinase: 104101564; bifunctional aspartokinase / homoserine dehydrogenase 1: 104114822, 104121089.
* Sulfate => Adenylyl sulfate. ATP + Sulfate <=> Diphosphate + Adenylyl sulfate (R00529, EC 2.7.7.4). Catalysed by 3'-phosphoadenosine 5'-phosphosulfate synthase: 104118011, 104085069, 104092668.
* Pyruvate + L-Aspartate 4-semialdehyde => (2S,4S)-4-Hydroxy-2,3,4,5-tetrahydrodipicolinate. L-Aspartate 4-semialdehyde + Pyruvate <=> (2S,4S)-4-Hydroxy-2,3,4,5-tetrahydrodipicolinate + H2O (R10147, EC 4.3.3.7). Catalysed by 4-hydroxy-tetrahydrodipicolinate synthase: 104118024.
* (2S,4S)-4-Hydroxy-2,3,4,5-tetrahydrodipicolinate => 2,3,4,5-Tetrahydrodipicolinate. 2,3,4,5-Tetrahydrodipicolinate + NAD+ + H2O <=> (2S,4S)-4-Hydroxy-2,3,4,5-tetrahydrodipicolinate + NADH + H+ (R04198, EC 1.17.1.8). Catalysed by 4-hydroxy-tetrahydrodipicolinate reductase: 104109192.
* (2S,4S)-4-Hydroxy-2,3,4,5-tetrahydrodipicolinate => 2,3,4,5-Tetrahydrodipicolinate. 2,3,4,5-Tetrahydrodipicolinate + NADP+ + H2O <=> (2S,4S)-4-Hydroxy-2,3,4,5-tetrahydrodipicolinate + NADPH + H+ (R04199, EC 1.17.1.8). Catalysed by 4-hydroxy-tetrahydrodipicolinate reductase: 104109192.

Other genes on the map
* 104101562: uncharacterized protein LOC104101562 [K00133; EC 1.2.1.11]
